Urea cycle in Synchytrium microbalum

Class: Nitrogen metabolism. Proteins placed by automatic annotation (unreviewed entries).

Sub-pathway: L-ornithine and urea from L-arginine
Step 1 of 1: arginase (EC 3.5.3.1). Genes: CAR1 (SmJEL517_g01432, A0A507CAU1)
  L-arginine + H2O = urea + L-ornithine [RHEA:20569]
